Pathway: Thiamine metabolism - Candidatus Nitrotoga arctica
KEGG pathway narc00730
Organism: Candidatus Nitrotoga arctica (Prokaryotes > Bacteria > Betaproteobacteria > Nitrotoga)
Genes are placed on KEGG's reference pathway by orthology. The organism may not use every step.
Class: Metabolism > Metabolism of cofactors and vitamins

[Thiamine biosynthesis, prokaryotes, AIR (+ DXP/glycine) => TMP/TPP (module M00895, partly present)]
1. Sulfur-carrier protein => Adenylyl-[sulfur-carrier protein]. Reaction R07459. No gene is listed for this step.
2. Adenylyl-[sulfur-carrier protein] => Thiocarboxy-[sulfur-carrier protein]. Reaction R07461. No gene is listed for this step.
3. New starting compound: Glycine => Iminoglycine. Glycine + Oxygen <=> Iminoglycine + Hydrogen peroxide (R07463, EC 1.4.3.19). Catalysed by glycine oxidase: thiO (NTG6680_1431).
4. 1-Deoxy-D-xylulose 5-phosphate + Iminoglycine + Thiocarboxy-[sulfur-carrier protein] => 2-[(2R,5Z)-2-Carboxy-4-methylthiazol-5(2H)-ylidene]ethyl phosphate. 1-Deoxy-D-xylulose 5-phosphate + Iminoglycine + Thiocarboxy-[sulfur-carrier protein] <=> 2-[(2R,5Z)-2-Carboxy-4-methylthiazol-5(2H)-ylidene]ethyl phosphate + Sulfur-carrier protein + 2 H2O (R10247, EC 2.8.1.10). Catalysed by thiazole synthase: thiG (NTG6680_0076).
5. 2-[(2R,5Z)-2-Carboxy-4-methylthiazol-5(2H)-ylidene]ethyl phosphate => 2-(2-Carboxy-4-methylthiazol-5-yl)ethyl phosphate. Reaction R09977. No gene is listed for this step.
6. New starting compound: Aminoimidazole ribotide => 4-Amino-2-methyl-5-(phosphooxymethyl)pyrimidine. Aminoimidazole ribotide + S-Adenosyl-L-methionine <=> 4-Amino-2-methyl-5-(phosphooxymethyl)pyrimidine + 5'-Deoxyadenosine + L-Methionine + Formate + CO (R03472, EC 4.1.99.17). Catalysed by phosphomethylpyrimidine synthase: thiC (NTG6680_0241).
7. 4-Amino-2-methyl-5-(phosphooxymethyl)pyrimidine => 4-Amino-5-hydroxymethyl-2-methylpyrimidine diphosphate. ATP + 4-Amino-2-methyl-5-(phosphooxymethyl)pyrimidine <=> ADP + 4-Amino-5-hydroxymethyl-2-methylpyrimidine diphosphate (R04509, EC 2.7.4.7). Catalysed by hydroxymethylpyrimidine/phosphomethylpyrimidine kinase: NTG6680_2968.
8. 4-Amino-5-hydroxymethyl-2-methylpyrimidine diphosphate + 2-(2-Carboxy-4-methylthiazol-5-yl)ethyl phosphate => Thiamin monophosphate. 4-Amino-5-hydroxymethyl-2-methylpyrimidine diphosphate + 2-(2-Carboxy-4-methylthiazol-5-yl)ethyl phosphate <=> Thiamin monophosphate + Diphosphate + CO2 (R10712, EC 2.5.1.3). Catalysed by thiamine-phosphate pyrophosphorylase: thiE (NTG6680_2969).
9. Thiamin monophosphate => Thiamin diphosphate. ATP + Thiamin monophosphate <=> ADP + Thiamin diphosphate (R00617, EC 2.7.4.16). Catalysed by thiamine-monophosphate kinase: thiL (NTG6680_0204).

[Thiamine salvage pathway, HMP/HET => TMP (module M00899, partly present)]
1. 5-(2-Hydroxyethyl)-4-methylthiazole => 4-Methyl-5-(2-phosphooxyethyl)thiazole. Reaction R04448. No gene is listed for this step.
2. New starting compound: 4-Amino-5-hydroxymethyl-2-methylpyrimidine => 4-Amino-2-methyl-5-(phosphooxymethyl)pyrimidine. ATP + 4-Amino-5-hydroxymethyl-2-methylpyrimidine <=> ADP + 4-Amino-2-methyl-5-(phosphooxymethyl)pyrimidine (R03471, EC 2.7.1.49). Catalysed by hydroxymethylpyrimidine/phosphomethylpyrimidine kinase: NTG6680_2968.
3. 4-Amino-2-methyl-5-(phosphooxymethyl)pyrimidine => 4-Amino-5-hydroxymethyl-2-methylpyrimidine diphosphate. Reaction R04509 (NTG6680_2968), as in step 7 of module M00895.
4. 4-Amino-5-hydroxymethyl-2-methylpyrimidine diphosphate + 4-Methyl-5-(2-phosphooxyethyl)thiazole => Thiamin monophosphate. 4-Amino-5-hydroxymethyl-2-methylpyrimidine diphosphate + 4-Methyl-5-(2-phosphooxyethyl)thiazole <=> Diphosphate + Thiamin monophosphate (R03223, EC 2.5.1.3). Catalysed by thiamine-phosphate pyrophosphorylase: thiE.

[Further reactions]
* Thiamin monophosphate => Thiamine. Thiamin monophosphate + H2O <=> Thiamine + Orthophosphate (R02135, EC 3.1.3.100). Catalysed by ribosome biogenesis GTPase / thiamine phosphate phosphatase: rsgA (NTG6680_2495).
* Thiamin diphosphate => Thiamin monophosphate. Thiamin diphosphate + H2O <=> Thiamin monophosphate + Orthophosphate (R00615, EC 3.6.1.-). Catalysed by ribosome biogenesis GTPase / thiamine phosphate phosphatase: rsgA.
* Thiamin diphosphate => Thiamin triphosphate. Thiamin diphosphate + ADP <=> Thiamin triphosphate + AMP (R11319, EC 2.7.4.3). Catalysed by adenylate kinase: adk (NTG6680_0406).
* D-Glyceraldehyde 3-phosphate + Pyruvate => 1-Deoxy-D-xylulose 5-phosphate. Pyruvate + D-Glyceraldehyde 3-phosphate <=> 1-Deoxy-D-xylulose 5-phosphate + CO2 (R05636, EC 2.2.1.7). Catalysed by 1-deoxy-D-xylulose-5-phosphate synthase: dxs (NTG6680_2451).
* [Enzyme]-cysteine + L-Cysteine => [Enzyme]-S-sulfanylcysteine. [Enzyme]-cysteine + L-Cysteine <=> [Enzyme]-S-sulfanylcysteine + L-Alanine (R07460, EC 2.8.1.7). Catalysed by cysteine desulfurase: iscS (NTG6680_2626).
